# Streptomycin biosynthesis - Methanomicrobium antiquum
KEGG pathway manq00521
Organism: Methanomicrobium antiquum (Prokaryotes > Archaea > Methanobacteriota > Methanomicrobium)
The steps and any description are KEGG's general ones. This genome's genes are matched to them by orthology.
Class: Metabolism > Biosynthesis of other secondary metabolites

[dTDP-L-Rha biosynthesis, Glc-1P => dTDP-L-Rha (module M00793, partly present)]
(1) D-Glucose 1-phosphate => dTDP-glucose. dTTP + D-Glucose 1-phosphate <=> Diphosphate + dTDP-glucose (R02328, EC 2.7.7.24). Catalysed by glucose-1-phosphate thymidylyltransferase: L1994_08265; UDP-N-acetylglucosamine diphosphorylase / glucose-1-phosphate thymidylyltransferase / UDP-N-acetylgalactosamine diphosphorylase / glucosamine-1-phosphate N-acetyltransferase / galactosamine-1-phosphate N-acetyltransferase: L1994_08270.
(2) dTDP-glucose => dTDP-4-oxo-6-deoxy-D-glucose. dTDP-glucose <=> dTDP-4-oxo-6-deoxy-D-glucose + H2O (R06513, EC 4.2.1.46). Catalysed by dTDP-glucose 4,6-dehydratase: L1994_03110.
(3) dTDP-4-oxo-6-deoxy-D-glucose => dTDP-4-dehydro-beta-L-rhamnose. Reaction R06514. No gene is listed for this step.
(4) dTDP-4-dehydro-beta-L-rhamnose => dTDP-L-rhamnose. Reaction R02777. No gene is listed for this step.

[Further reactions]
* D-Glucose 1-phosphate <=> D-Glucose 6-phosphate (R08639, EC 5.4.2.2). Catalysed by phosphomannomutase / phosphoglucomutase: glmM (L1994_03920).
* 1D-myo-Inositol 3-phosphate => myo-Inositol. 1D-myo-Inositol 3-phosphate + H2O <=> myo-Inositol + Orthophosphate (R01187, EC 3.1.3.25). Catalysed by myo-inositol-1(or 4)-monophosphatase: L1994_06325.
* D-Glucose => D-Glucose 6-phosphate. ATP + D-Glucose <=> ADP + D-Glucose 6-phosphate (R00299, EC 2.7.1.2). Catalysed by glucokinase: L1994_04960.
